Organism: Luteibacter yeojuensis. Proteins placed by automatic annotation (unreviewed entries).

Sub-pathway: isocitrate from oxaloacetate
Step 1 of 2: citrate synthase (unknown stereospecificity) (EC 2.3.3.16); citrate (Si)-synthase (EC 2.3.3.1). Genes: gltA (VI08_00625, A0A0F3L1J2), HBF32_11275 (A0A7X5TQF8)
  oxaloacetate + acetyl-CoA + H2O = citrate + CoA + H(+) [RHEA:16845]
Step 1 of 2: citrate synthase (unknown stereospecificity) (EC 2.3.3.16); citrate (Si)-synthase (EC 2.3.3.1); 2-methylcitrate synthase (EC 2.3.3.5). Genes: VI08_18765 (A0A0F3K596), prpC (HBF32_09125, A0A7X5TQ09)
  oxaloacetate + acetyl-CoA + H2O = citrate + CoA + H(+) [RHEA:16845]
  propanoyl-CoA + oxaloacetate + H2O = (2S,3S)-2-methylcitrate + CoA + H(+) [RHEA:23780]
Step 2 of 2: aconitate hydratase (EC 4.2.1.3). Genes: acnA (VI08_05635, A0A0F3KY75), acnA (HBF32_00875, A0A7X5QRF3)
  citrate = D-threo-isocitrate [RHEA:10336]

Sub-pathway: succinate from succinyl-CoA (ligase route)
Step 1 of 1: succinate--CoA ligase (ADP-forming) (EC 6.2.1.5); succinate--CoA ligase (GDP-forming) (EC 6.2.1.4). Genes: sucC (VI08_16370, A0A0F3KD15), sucD (VI08_16365, A0A0F3KDM2), sucD (HBF32_17020, A0A7X5QXD0), sucC (HBF32_17025, A0A7X5QXD4)
  succinate + ATP + CoA = succinyl-CoA + ADP + phosphate [RHEA:17661]
  GTP + succinate + CoA = succinyl-CoA + GDP + phosphate [RHEA:22120]

Sub-pathway: fumarate from succinate (eukaryal route)
Step 1 of 1: succinate dehydrogenase (EC 1.3.5.1). Genes: VI08_17975 (A0A0F3KB57), HBF32_03050 (A0A7X5QSA1)
  a quinone + succinate = fumarate + a quinol [RHEA:40523]

Sub-pathway: (S)-malate from fumarate
Step 1 of 1: fumarate hydratase (EC 4.2.1.2). Genes: aspA (VI08_10870, A0A0F3KRQ3), fumC (HBF32_06190, A0A7X5QTB5)
  (S)-malate = fumarate + H2O [RHEA:12460]

Not placed at a step:
Other members. Genes: VI08_17970 (A0A0F3K7X5), sdhD (HBF32_03045, A0A7X5QS75)

Pathway: tricarboxylic acid cycle (carbohydrate metabolism) in Luteibacter yeojuensis.
